A KEGG organism pathway
Organism: Agromyces marinus (Prokaryotes > Bacteria > Actinomycetota > Agromyces)
Genes are placed on KEGG's reference pathway by orthology. The organism may not use every step.
Only part of this genome's gene assignments is listed here.

Reactions:
  1-Hydroxymethylnaphthalene => 1-Naphthaldehyde. 1-Hydroxymethylnaphthalene + NAD+ <=> 1-Naphthaldehyde + NADH + H+ (R06917, EC 1.1.1.1). Catalysed by alcohol dehydrogenase, propanol-preferring: DSM26151_24580.
  (2-Naphthyl)methanol => 2-Naphthaldehyde. (2-Naphthyl)methanol + NAD+ <=> 2-Naphthaldehyde + NADH + H+ (R06927, EC 1.1.1.1). Catalysed by alcohol dehydrogenase, propanol-preferring: DSM26151_24580.

This pathway is Naphthalene degradation - Agromyces marinus.
KEGG pathway amau00626
Class: Metabolism > Xenobiotics biodegradation and metabolism
